# Protein biosynthesis > ribosome biogenesis > large ribosomal subunit (LSU) > LSU processome > pre-60S ribosomal subunit nuclear assembly > regulatory GTPase (NUG2)

Organism: Avicennia marina
Source: MapMan bin assignment (PLAZA 5.0)

Genes assigned to this bin (1):
- MSTRG.15219

Identifier: 17.1.2.2.1.15
Parent bin: Protein biosynthesis > ribosome biogenesis > large ribosomal subunit (LSU) > LSU processome > pre-60S ribosomal subunit nuclear assembly
